phylloquinol biosynthesis

Organism: Coccomyxa subellipsoidea C-169
Source: CsubellipsoideaCyc 1.0 (computationally predicted pathway/genome database)

Steps:
1. 2-carboxy-1,4-naphthoquinol + an oxidized electron carrier => 2-carboxy-1,4-naphthoquinone + a reduced two electron carrier (RXN-17066)
   no enzyme is linked to this step in the database
2. 2-carboxy-1,4-naphthoquinone + phytyl diphosphate + H+ => demethylphylloquinone + diphosphate + CO2 (EC 2.5.1.130; RXN-7568)
   enzyme: 1,4-dihydroxy-2-naphthoate phytyltransferase, encoded by 57519; evidence: computational
3. demethylphylloquinone + NADPH + H+ => demethylphylloquinol + NADP+ (EC 1.6.5.12; RXN-17007)
   no enzyme is linked to this step in the database
4. demethylphylloquinol + S-adenosyl-L-methionine => phylloquinol + S-adenosyl-L-homocysteine + H+ (EC 2.1.1.fq; RXN-7569)
   enzyme: demethylphylloquinol methyltransferase, encoded by 11335; evidence: computational

Genes (2): 57519, 11335

Identifier: PWY-5027
Synonyms: vitamin K1 biosynthesis; phylloquinone biosynthesis
Pathway class: Phylloquinol Biosynthesis; Vitamin Biosynthesis
Linked pathways: phytyl diphosphate -> phytyl diphosphate biosynthesis; chorismate -> chorismate biosynthesis I
Evidence: computational

Summary:
Supporting evidence for this pathway in Coccomyxa subellipsoidea C-169: This pathway is on the list of Common Viridiplantae Pathways, which includes pathways that are thought to be present in all or most Viridiplantae species including algae. 

Summary from MetaCyc:

General Background

The naphtoquinones phylloquinone and phylloquinol are both designated as vitamin K1. The former acts as electron transfer cofactor (known as A1) of photosystem I (PS I) in higher plants and cyanobacteria. It is very similar to a menaquinone (vitamin K2), a naphthoquinone which is common in non-photosynthetic microbes, in which it serves in anaerobic electron transport systems [PMID 8626063]. The only difference between phyloquinone and menaquinone is in the polyprenyl tail. Menaquinones contain 1-14 isoprene units, while phyloquinone contains a phytyl side chain of 4 units [PMID 15686525].

Phylloquinone was given the name vitamin K by Dam in 1935 and was first isolated in 1939 from alfalfa [PMID 805522].

It has been found that phylloquinone is not absolutely required for efficient electron transfer in PS I [PMID 10722690]. In Synechocystis sp. PCC 6803 benzoquinones such as plastoquinone-9, which usually act as secondary electron acceptors in PS II [PMID 11470786, 15681848], can efficiently replace phylloquinone in the A1-site of PS I as a one-electron cofactor. However, as shown in an Arabidopsis mutant the deficiency of phylloquinone causes distortions in the thylakoid structure of chloroplasts, may abolish PS I, and affects the functionality of PS II [PMID 15686525].

The biosynthesis of phylloquinone was studied in detail in the cyanobacterium Synechocystis sp. PCC 6803 and the genes encoding enzymes of this pathway were identified by comparison with genes encoding enzymes of the menaquinone biosynthetic pathway in Escherichia coli (see superpathway of menaquinol-8 biosynthesis I) [PMID 8626063]. With the isolation and functional confirmation of the homolog genes in Synechocystis encoding for phytyl transferase, 1,4-dihydroxy-2-naphthoate synthase [PMID 10722690], 2-phytyl-1,4-naphthoquinone methyltransferase [PMID 11772039], SHCHC synthase and o-succinylbenzoic acid-CoA synthase most of the enzymatic steps of the phylloquinone bisoynthesis have been determined and proven to be highly identical with those in the menaquinone biosynthesis.

About This Pathway

The enzymatic steps involved in the biosynthesis of phylloquinone in cyanobacteria and plants are similar to the biosynthetic route leading to the microbial complement menaquinone.

The discernible step between phylloquinone and menaquinone biosynthesi is the prenylation step. EC 2.5.1.130 catalyzes the attachment of a C-20 phytyl side chain leading to demethylphylloquinone [PMID 15686525], whereas microbial DHNA prenyltransferases attache a multiprenyl side chain, forming demethylmenaquinones. 

It has been demonstrated that the final step of the pathway, a transmethylation reaction to form phylloquinol, depends on the oxidation state of the penultimate substrate. Only this reduced (quinol) substrate is able to accept the electrons from the electrophilic S-adenosyl-L-methionine for the transmethylation. This led to the discovery that one more reaction was inserted in between demethylphylloquinone and the final product phylloquinol. This reaction is catalyzed by type II NAD(P)H dehydrogenases in both Arabidopsis thaliana and the cyanobacterium Synechocystis sp. PCC 6803 encoded by NDC1 and ndbB, respectively (now classified as EC 1.6.5.12). Mutants lacking this enzyme accumulate demethylphylloquinone [PMID 26023160]. 

This indicates that the pathway intermediates prior to this step are in the quinone form, since they require reduction by EC 1.6.5.12. Thus 2-carboxy-1,4-naphthoquinol, or an earlier intermediate, must be oxidized to a qunone form such as 2-carboxy-1,4-naphthoquinone by an unknown process prior to the phytyl chain attachment.

In general, the intermediates of the phylloquinol biosynthesis including in-feeding pathways such as 2-carboxy-1,4-naphthoquinol biosynthesis are depicted in their dihydroxy conformation, for example see 2-carboxy-1,4-naphthoquinol and 1,4-dihydroxy-2-naphthoyl-CoA, although the latter has been shown to be used in vitro in its diketo form [PMID 19321747]. However, the study on the dehydrogenases of Arabidopsis and Synechocystis provide evidence that demethylphylloquinone and probably any other preceding intermediates occur in their diketo instead of the dihydroxy form.
